Organism: Avicennia marina
Source: MapMan bin assignment (PLAZA 5.0)

Genes assigned to this bin (1):
- MSTRG.13036

MapMan bin: RNA biosynthesis > RNA polymerase II-dependent transcription > transcription initiation > TFIIh basal transcription factor complex > core module > component TFB1
Identifier: 15.3.3.5.1.4
Parent bin: RNA biosynthesis > RNA polymerase II-dependent transcription > transcription initiation > TFIIh basal transcription factor complex > core module
